AGORA2 Eisenbergiella tayi NML110678: Peptide metabolism
Organism: Eisenbergiella tayi NML110678
18 reactions and 8 genes.

1. Hydrolysis of L-alanyl-L-aspartate (ALAASP1c), EC 3.4.11.23
   L-alanyl-L-aspartate + H2O <=> L-alanine + L-aspartate  (cytosol)
   Genes: (BEI60_RS13455 or BEI60_RS06100) or (BEI60_RS14235 or BEI60_RS25760) or (BEI60_RS10530 or BEI60_RS07180 or BEI60_RS00575) or BEI60_RS25390
   MetaNetX MNXR63966

2. Hydrolysis of L-alanyl-L-glutamine (ALAGLN1c), EC 3.4.11.23
   L-alanyl-L-glutamine + H2O <=> L-alanine + L-glutamine  (cytosol)
   Genes: (BEI60_RS06100 or BEI60_RS13455) or (BEI60_RS14235 or BEI60_RS25760) or (BEI60_RS00575 or BEI60_RS10530 or BEI60_RS07180) or BEI60_RS25390
   MetaNetX MNXR63967

3. Hydrolysis of L-alanyl-L-glutamate (ALAGLU1c), EC 3.4.11.23
   L-alanyl-L-glutamate + H2O <=> L-alanine + L-glutamate  (cytosol)
   Genes: (BEI60_RS13455 or BEI60_RS06100) or (BEI60_RS25760 or BEI60_RS14235) or (BEI60_RS10530 or BEI60_RS07180 or BEI60_RS00575) or BEI60_RS25390
   MetaNetX MNXR46338

4. Hydrolysis of L-alanylglycine (ALAGLY1c), EC 3.4.11.23
   L-alanylglycine + H2O <=> L-alanine + Glycine  (cytosol)
   Genes: (BEI60_RS13455 or BEI60_RS06100) or (BEI60_RS25760 or BEI60_RS14235) or (BEI60_RS00575 or BEI60_RS10530 or BEI60_RS07180) or BEI60_RS25390
   MetaNetX MNXR63968

5. Hydrolysis of L-alanyl-L-histidine (ALAHIS1c), EC 3.4.11.23
   L-alanyl-L-histidine + H2O <=> L-alanine + L-histidine  (cytosol)
   Genes: (BEI60_RS06100 or BEI60_RS13455) or (BEI60_RS25760 or BEI60_RS14235) or (BEI60_RS10530 or BEI60_RS07180 or BEI60_RS00575) or BEI60_RS25390
   MetaNetX MNXR63969

6. Hydrolysis of L-alanyl-L-leucine (ALALEU1c), EC 3.4.11.23
   L-alanyl-L-leucine + H2O <=> L-alanine + L-leucine  (cytosol)
   Genes: (BEI60_RS06100 or BEI60_RS13455) or (BEI60_RS25760 or BEI60_RS14235) or (BEI60_RS00575 or BEI60_RS10530 or BEI60_RS07180) or BEI60_RS25390
   MetaNetX MNXR14387

7. Hydrolysis of L-alanyl-L-threonine (ALATHR1c), EC 3.4.11.23
   L-alanyl-L-threonine + H2O <=> L-alanine + L-threonine  (cytosol)
   Genes: (BEI60_RS13455 or BEI60_RS06100) or (BEI60_RS25760 or BEI60_RS14235) or (BEI60_RS00575 or BEI60_RS07180 or BEI60_RS10530) or BEI60_RS25390
   MetaNetX MNXR80879

8. Hydrolysis of L-methionyl-L-alanine (METALA1c), EC 3.4.11.23
   H2O + L-methionyl-L-alanine <=> L-alanine + L-methionine  (cytosol)
   Genes: (BEI60_RS06100 or BEI60_RS13455) or (BEI60_RS25760 or BEI60_RS14235) or (BEI60_RS10530 or BEI60_RS07180 or BEI60_RS00575) or BEI60_RS25390
   MetaNetX MNXR80876

9. Hydrolysis of Glycyl-L-methionine (GLYMET1c), EC 3.4.11.23
   Glycyl-L-methionine + H2O <=> Glycine + L-methionine  (cytosol)
   Genes: (BEI60_RS06100 or BEI60_RS13455) or (BEI60_RS25760 or BEI60_RS14235) or (BEI60_RS00575 or BEI60_RS10530 or BEI60_RS07180) or BEI60_RS25390
   MetaNetX MNXR63965

10. Hydrolysis of Glycyl-L-asparagine (GLYASN1c), EC 3.4.11.23
   Glycyl-L-asparagine + H2O <=> L-asparagine + Glycine  (cytosol)
   Genes: (BEI60_RS06100 or BEI60_RS13455) or (BEI60_RS14235 or BEI60_RS25760) or (BEI60_RS00575 or BEI60_RS10530 or BEI60_RS07180) or BEI60_RS25390
   MetaNetX MNXR63971

11. Hydrolysis of Glycyl-L-aspartate (GLYASP1c), EC 3.4.11.23
   Glycyl-L-aspartate + H2O <=> L-aspartate + Glycine  (cytosol)
   Genes: (BEI60_RS13455 or BEI60_RS06100) or (BEI60_RS25760 or BEI60_RS14235) or (BEI60_RS10530 or BEI60_RS07180 or BEI60_RS00575) or BEI60_RS25390
   MetaNetX MNXR63975

12. Hydrolysis of Glycyl-L-glutamine (GLYGLN1c), EC 3.4.11.23
   Glycyl-L-glutamine + H2O <=> L-glutamine + Glycine  (cytosol)
   Genes: (BEI60_RS06100 or BEI60_RS13455) or (BEI60_RS14235 or BEI60_RS25760) or (BEI60_RS00575 or BEI60_RS10530 or BEI60_RS07180) or BEI60_RS25390
   MetaNetX MNXR63972

13. Hydrolysis of Glycyl-L-glutamate (GLYGLU1c), EC 3.4.11.23
   Glycyl-L-glutamate + H2O <=> L-glutamate + Glycine  (cytosol)
   Genes: (BEI60_RS06100 or BEI60_RS13455) or (BEI60_RS14235 or BEI60_RS25760) or (BEI60_RS07180 or BEI60_RS10530 or BEI60_RS00575) or BEI60_RS25390
   MetaNetX MNXR63973

14. Hydrolysis of Glycylleucine (GLYLEUHYDROc), EC 3.4.11.2
   Glycylleucine + H2O <=> Glycine + L-leucine  (cytosol)
   Genes: (BEI60_RS13455 or BEI60_RS06100) or (BEI60_RS14235 or BEI60_RS25760) or (BEI60_RS00575 or BEI60_RS10530 or BEI60_RS07180) or BEI60_RS25390
   MetaNetX MNXR100349

15. Hydrolysis of Glycylphenylalanine (GLYPHEHYc), EC 3.4.11.2
   Glycylphenylalanine + H2O <=> Glycine + L-phenylalanine  (cytosol)
   Genes: (BEI60_RS06100 or BEI60_RS13455) or (BEI60_RS25760 or BEI60_RS14235) or (BEI60_RS00575 or BEI60_RS07180 or BEI60_RS10530) or BEI60_RS25390
   MetaNetX MNXR100357

16. Hydrolysis of Prolylglycine (GLYPROPRO1c), EC 3.4.13.18
   Glycylproline + H2O <=> Glycine + L-proline  (cytosol)
   Genes: (BEI60_RS13455 or BEI60_RS06100) or (BEI60_RS25760 or BEI60_RS14235) or (BEI60_RS00575 or BEI60_RS07180 or BEI60_RS10530) or BEI60_RS25390
   MetaNetX MNXR100360

17. Hydrolysis of Glycyl-L-tyrosine (GLYTYR1c), EC 3.4.11.23
   Glycyl-L-tyrosine + H2O <=> Glycine + L-tyrosine  (cytosol)
   Genes: (BEI60_RS13455 or BEI60_RS06100) or (BEI60_RS14235 or BEI60_RS25760) or (BEI60_RS10530 or BEI60_RS07180 or BEI60_RS00575) or BEI60_RS25390
   MetaNetX MNXR29607

18. Gly-Cys aminopeptidase (AMPTASEGC)
   Gly-Cys + H2O => L-cysteine + Glycine  (cytosol)
   Genes: (BEI60_RS06100 or BEI60_RS13455) or (BEI60_RS25760 or BEI60_RS14235) or (BEI60_RS00575 or BEI60_RS07180 or BEI60_RS10530) or BEI60_RS25390
   MetaNetX MNXR29604

Genes: BEI60_RS13455, BEI60_RS06100, BEI60_RS14235, BEI60_RS25760, BEI60_RS10530, BEI60_RS07180, BEI60_RS00575, BEI60_RS25390